D-ribose degradation in Aspergillus cristatus

Class: Carbohydrate metabolism. Proteins placed by automatic annotation (unreviewed entries).

Sub-pathway: D-ribose 5-phosphate from beta-D-ribopyranose
Step 2 of 2: ribokinase (EC 2.7.1.15). Genes: SI65_04259 (A0A1E3BLD7)
  D-ribose + ATP = D-ribose 5-phosphate + ADP + H(+) [RHEA:13697]
